Pathway: Neuroactive ligand-receptor interaction - Pungitius pungitius (ninespine stickleback)
KEGG pathway ppug04080
Organism: Pungitius pungitius (ninespine stickleback) (Eukaryotes > Animals > Fishes > other Teleostei)
Derived from the reference map by orthology, which does not show that the pathway is active here.
Class: Environmental Information Processing > Signaling molecules and interaction

Interactions and regulation (reference wiring, genes placed by orthology):
- Acetylcholine activates chrm2a group (chrm2a, chrm3b, chrm3a, chrm4b, chrm4a, chrm5b, chrm5a, 119196742 [CHRM2]).
- L-Adrenaline/L-Noradrenaline activates adra1aa group (adra1aa, adra1d, adra2a, adra2b, adra2db, adra2c, adrb1, adrb2a, adrb3a, 119226444 [ADRA1A], 119211065 [ADRA1B], 119214103 [ADRA2A], 119195520 [ADRA2B], 119196170 [ADRA2C], 119221660 [ADRA2C], 119214925 [ADRB2]).
- Dopamine activates drd1a group (drd1a, drd1b, drd2l, drd2a, drd3, drd4a, drd4b, drd5a, 119217821 [DRD1], 119214215 [DRD5]).
- ghrl activates ghsra.
- f2 activates f2r group (f2r, f2rl1.2, f2rl1.1, f2rl2, 119226878 [F2R], 119226770 [F2RL2], si:ch211-132p1.2).
- 119223353 [UTS2] activates uts2r3 group (uts2r3, uts2r1, uts2r4, 119212498 [UTS2R]).
- avp activates avpr1aa group (avpr1aa, avpr2b.1, 119210804 [AVPR1A], 119222431 [AVPR2], 119223236 [AVPR2]).
- Anandamide/2-Arachidonoylglycerol activates cnr1/cnr2/119228139 [CNR1].
- 2-Acetyl-1-alkyl-sn-glycero-3-phosphocholine activates ptafr.
- calca group (calca, admb, adma, 119196708 [CALC], 119211641 [IAPP]) activates calcr group (calcr, calcrlb, calcrla, 119223226 [CALCRL]).
- crhb group (crhb, ucn1, ucn3l, 119209135 [CRH]) activates crhr2/119213038 [CRHR1].
- Calcitonin activates calcr group.
- lypd6 activates chrna1 group (chrna1, chrna2b, chrna3, chrna4b, chrna5, chrna9a, chrna10a, chrnb1, chrnb1l, chrnb3a, chrnb4, chrnd, chrne, chrng, 119229362 [CHRNA1], 119220414 [CHRNA2], 119210883 [CHRNA9], 119215310 [CHRNA10], 119211624 [CHRNB2], 119211252 [CHRNB3]).
- N-Acetylaspartylglutamate activates grin1b group (grin1b, grin1a, grin2aa, grin2bb, grin2ba, grin2ca, grin2db, grin2da, grin3a, grin3bb, 119212985 [GRIN2C], 119227235 [GRIN3B]).
- 4-Aminobutanoate activates gabra6a group (gabra6a, gabra4, gabra3, gabra1, gabra6b, gabra5, gabrb2a, gabrb3, gabrb1, gabrd, gabrg2, gabrg1, gabrp, gabrzb, gabrb4, 119210759 [GABRA], 119222915 [GABRA], 119215935 [GABRB], 119222898 [GABRB], 119215366 [GABRG], 119217015 [GABRG], 119195262 [GABRR]).
- Acetylcholine activates chrna1 group.
- Serotonin activates htr1aa group (htr1aa, htr1ab, htr1d, htr1b, htr1fa, htr2b, htr2cl1, htr4, htr5ab, htr6, htr7c, 119195064 [HTR1], 119195358 [HTR1], 119229115 [HTR2], 119217616 [HTR4], si:dkey-247m21.3, 119214305 [HTR7]).
- Histamine activates hrh1/hrh2a/hrh2b.
- nmu/nms activates nmur3 group (nmur3, nmur1a, 119204736 [NMUR1], 119213776 [NMUR1]).
- npffl/npvf activates npffr1l2 group (npffr1l2, zmp:0000001069, npffr2a, 119227002 [NPFFR2]).
- prlh2 activates prlhr2a group (prlhr2a, prlh2r, si:dkey-202l22.3, 119226479 [PRLHR]).
- pmch/pmchl activates mchr1a/mchr2b.
- gnrh3/gnrh2 activates 119197125 [GNRHR]/119198993 [GNRHR].
- trh activates trhra group (trhra, trhrb, 134132184 [TRHR], 134132186 [TRHR]).
- gcgb/119217652 [GCG] activates gcgrb/gcgra/119212999 [GCGR].
- gcgb/119217652 [GCG] activates 119219356 [GLP2R].
- ATP/UTP/ADP activates p2rx2 group (p2rx2, p2rx3a, p2rx5, 119217586 [P2RX3], 119225134 [P2RX4], 119214441 [P2RX5]).
- L-Glutamate activates gria1a group (gria1a, gria2b, gria4a, grik1a, grik2, grik3, grik4, grik5, grid1a, grid2, grin1b, grin1a, grin2aa, grin2bb, grin2ba, grin2ca, grin2db, grin2da, grin3a, grin3bb, 119215300 [GRIA1], 119218641 [GRIA2], 119215076 [GRIA4], 119218973 [GRIK1], 119194589 [GRIK2], 119218930 [GRIK5], 119212822 [GRID1], 119212985 [GRIN2C], 119227235 [GRIN3B]).
- L-Aspartate activates gria1a group.
- L-Cysteate activates gria1a group.
- L-Homocysteic acid activates gria1a group.
- agt activates agtr1b/119211368 [AGTR2].
- apln activates aplnr2/aplnra/119226548 [APLNR].
- npy group (npy, pyya, 119197064 [NPY], 119212750 [PYY]) activates npy8br group (npy8br, npy7r, npy2r, npy2rl, gpr83, 119213757 [NPY4R]).
- npb/119220402 [NPB] activates npbwr2b.
- cga activates fshr.
- lhb/cga activates lhcgr.
- cga activates tshr/119226629 [TSHR].
- gpha2/119222184 [GPHB5] activates tshr/119226629 [TSHR].
- Melatonin activates mtnr1al group (mtnr1al, mtnr1c, mtnr1aa, mtnr1bb).
- 1-Acyl-sn-glycerol 3-phosphate activates lpar4 group (lpar4, lpar5b, lpar1, lpar2b, lpar2a, lpar3, 119223450 [LPAR4]).
- ghrh activates ghrhrl.
- pth2 activates pth1r/pth3r/pth2ra.
- adcyap1a/adcyap1b activates adcyap1r1b/119208640 [ADCYAP1R1].
- Glycine activates glra1 group (glra1, glra2, glrbb, 119217820 [GLRA3], 119217818 [GLRB]).
- beta-Alanine activates glra1 group.
- Taurine activates glra1 group.
- N-Arachidonyldopamine activates trpv1.
- nmbb/grp activates nmbr/119226040 [GRPR].
- Bombesin activates nmbr/119226040 [GRPR].
- nts activates ntsr1.
- pdyn activates oprd1b group (oprd1b, oprd1a, oprk1, oprm1, oprl1, 119198929 [OPRK1]).
- Morphine activates oprd1b group.
- Endomorphin-1/Endomorphin-2 activates oprd1b group.
- Prostaglandin E2 activates ptger1c group (ptger1c, ptger2a, ptger3, ptger4c, ptger4a, ptger4b, 119217735 [PTGER1], 119219855 [PTGER1], 119216544 [PTGER4]).
- Sphingosine 1-phosphate/Sphinganine 1-phosphate activates s1pr1 group (s1pr1, s1pr3a, s1pr2, s1pr4, s1pr5b, s1pr5a, 119227030 [S1PR3]).
- Leukotriene B4 activates ltb4r/ltb4r2b.
- vip activates vipr1b group (vipr1b, ghrhrb, 119208696 [VIPR1], 119209402 [VIPR1]).
- N-Oleoyldopamine activates trpv1.
- Anandamide activates trpv1.
- Porphyrin activates tspo.
- Palmitoylethanolamide activates trpv1.
- c5 activates c5ar1.
- cckb activates cckbra/cckar/cckbrb.
- 119225148 [OXT] activates oxtrb/oxtra.
- sst1.2 group (sst1.2, sst1.1, sst5, sst7) activates sstr1b group (sstr1b, sstr3a, 119212787 [SSTR2], 119220126 [SSTR2]).
- hcrt activates hcrtr2.
- Prostaglandin F2alpha activates ptgfr.
- Prostaglandin I2 activates ptgir.
- Thromboxane A2 activates tbxa2r.
- rln3b group (rln3b, rln3a, rln1, insl3, insl5a) activates rxfp1 group (rxfp1, rxfp2a, 119198640 [RXFP3], 119219413 [RXFP3]).
- L-Glutamate/L-Aspartate/L-Cysteate activates grm1a group (grm1a, grm1b, grm2b, grm2a, grm3, grm4, grm5b, grm5a, grm6a, grm6b, grm7, grm8b, grm8a, 119222557 [GRM4], 119222468 [GRM7]).
- gh1/smtla activates ghra/ghrb/119220346 [GHR].
- Cortisol activates nr3c1/119215708 [NR3C1].
- Triiodothyronine/Thyroxine activates thrb/119212913 [THRA]/119221089 [THRA].
- edn1 group (edn1, edn2, edn3b, si:ch211-202p1.5, 119197366 [EDN2], 119229531 [EDN3]) activates ednraa group (ednraa, ednrba, ednrbb, 119221801 [EDNRA], 119211379 [EDNRB]).
- gal activates galr2b/119196438 [GALR2].
- 119196666 [SPX] activates galr2b/119196438 [GALR2].
- si:ch211-131k2.2 activates tacr1a.
- tac3a activates tacr3a/tacr3l.
- Adenosine activates adora1b group (adora1b, adora2aa, adora2ab, adora2b, 119229753 [ADORA1]).
- ATP/UTP/ADP activates p2ry1 group (p2ry1, p2ry4, lpar6a, lpar4, lpar5b, p2ry8, 119214217 [P2RY2], 119194281 [P2RY1], 119196282 [P2RY1], si:dkey-78k11.9, 119222702 [P2RY4], 119221960 [P2RY6], 119223450 [LPAR4], 119228811 [P2RY13]).
- Leukotriene C4/Leukotriene D4/Leukotriene E4 activates cysltr1/cysltr3.
- 4-Aminobutanoate activates gabbr2/gpr156/119197923 [GABBR].
- prl2/prl activates prlra.
- Progesterone activates pgrmc1/pgrmc2.
- Progesterone activates paqr9.
- Progesterone activates pgrmc1/pgrmc2.

Genes:
- f2 (119212629): prothrombin [K01313; EC 3.4.21.5]
- kng1 (119217099): kininogen [K03898]
- f2r (119225032): coagulation factor II (thrombin) receptor [K03914]
- 119226878: coagulation factor II (thrombin) receptor [K03914]
- 119218642: complement component 3 [K03990]
- c5 (119225076): complement component 5 [K03994]
- c5ar1 (119217494): C5a anaphylatoxin chemotactic receptor 1 [K04010]
- 119196742: muscarinic acetylcholine receptor M2 [K04130]
- chrm2a (119210355): muscarinic acetylcholine receptor M2 [K04130]
- chrm3b (119213237): muscarinic acetylcholine receptor M3 [K04131]
- chrm3a (119214507): muscarinic acetylcholine receptor M3 [K04131]
- chrm4b (119196053): muscarinic acetylcholine receptor M4 [K04132]
- chrm4a (119209632): muscarinic acetylcholine receptor M4 [K04132]
- chrm5b (119195141): muscarinic acetylcholine receptor M5 [K04133]
- chrm5a (119227453): muscarinic acetylcholine receptor M5 [K04133]
- adra1aa (119224566): adrenergic receptor alpha-1A [K04135]
- 119226444: adrenergic receptor alpha-1A [K04135]
- 119211065: alpha-1A adrenergic receptor-like [K04136]
- adra1d (119218596): adrenergic receptor alpha-1D [K04137]
- 119214103: adrenergic receptor alpha-2A [K04138]
- adra2a (119218661): adrenergic receptor alpha-2A [K04138]
- 119195520: adrenergic receptor alpha-2B [K04139]
- adra2b (119225509): adrenergic receptor alpha-2B [K04139]
- 119196170: adrenergic receptor alpha-2C [K04140]
- adra2db (119210024): adrenergic receptor alpha-2C [K04140]
- adra2c (119217728): adrenergic receptor alpha-2C [K04140]
- 119221660: adrenergic receptor alpha-2C [K04140]
- adrb1 (119212437): adrenergic receptor beta-1 [K04141]
- adrb2a (119211304): adrenergic receptor beta-2 [K04142]
- 119214925: adrenergic receptor beta-2 [K04142]
- adrb3a (119224570): adrenergic receptor beta-3 [K04143]
- drd1a (119210886): dopamine receptor D1 [K04144]
- drd1b (119215917): dopamine receptor D1 [K04144]
- 119217821: dopamine receptor D1 [K04144]
- drd2l (119196936): dopamine receptor D2 [K04145]
- drd2a (119218175): dopamine receptor D2 [K04145]
- drd3 (119198815): dopamine receptor D3 [K04146]
- drd4a (119196202): dopamine receptor D4 [K04147]
- drd4b (119224960): dopamine receptor D4 [K04147]
- hrh1 (119229403): histamine receptor H1 [K04149]
- hrh2a (119210869): histamine receptor H2 [K04150]
- hrh2b (119215463): histamine receptor H2 [K04150]
- 119195064: 5-hydroxytryptamine receptor 1 [K04153]
- 119195358: 5-hydroxytryptamine receptor 1 [K04153]
- htr1aa (119225291): 5-hydroxytryptamine receptor 1 [K04153]
- htr1ab (119226768): 5-hydroxytryptamine receptor 1 [K04153]
- htr1d (119228042): 5-hydroxytryptamine receptor 1 [K04153]
- htr1b (119228182): 5-hydroxytryptamine receptor 1 [K04153]
- htr1fa (119229278): 5-hydroxytryptamine receptor 1 [K04153]
- htr2b (119216465): 5-hydroxytryptamine receptor 2 [K04157]
- htr2cl1 (119222928): 5-hydroxytryptamine receptor 2 [K04157]
- 119229115: 5-hydroxytryptamine receptor 2 [K04157]
- htr4 (119210960): 5-hydroxytryptamine receptor 4 [K04160]
- 119217616: 5-hydroxytryptamine receptor 4 [K04160]
- si:dkey-247m21.3 (119226337): 5-hydroxytryptamine receptor 4 [K04160]
- htr5ab (119198886): 5-hydroxytryptamine receptor 5 [K04161]
- htr6 (119223634): 5-hydroxytryptamine receptor 6 [K04162]
- 119214305: 5-hydroxytryptamine receptor 7 [K04163]
- htr7c (119225558): 5-hydroxytryptamine receptor 7 [K04163]
- agtr1b (119199007): angiotensin II receptor type 1 [K04166]
- 119211368: angiotensin II receptor type 2 [K04167]
- nmbr (119194526): neuromedin B receptor [K04168]
- 119226040: gastrin-releasing peptide receptor-like [K04169]
- aplnr2 (119195983): apelin receptor [K04174]
- aplnra (119225609): apelin receptor [K04174]
- 119226548: apelin receptor [K04174]
- cckbra (119218090): cholecystokinin A receptor [K04194]
- cckar (119222492): cholecystokinin A receptor [K04194]
- cckbrb (119229161): cholecystokinin A receptor [K04194]
- ednraa (119217470): endothelin receptor type A [K04197]
- 119221801: endothelin receptor type A [K04197]
- ednrba (119209184): endothelin receptor type B [K04198]
- 119211379: endothelin receptor type B [K04198]
- ednrbb (119228816): endothelin receptor type B [K04198]
- mc1r (119228964): melanocortin 1 receptor [K04199]
- mc2r (119197912): melanocortin 2 receptor [K04200]
- mc4r (119199026): melanocortin 4 receptor [K04202]
- npy8br (119225510): neuropeptide Y receptor type 1 [K04204]
- npy7r (119211413): neuropeptide Y receptor type 2 [K04205]
- npy2r (119218338): neuropeptide Y receptor type 2 [K04205]
- npy2rl (119222972): neuropeptide Y receptor type 2 [K04205]
- 119213757: neuropeptide Y receptor type 4 [K04206]
- gpr83 (119217341): G protein-coupled receptor 83 [K04210]
- ntsr1 (119223411): neurotensin receptor 1 [K04211]
- oprd1b (119197569): delta-type opioid receptor [K04213]
- oprd1a (119219669): delta-type opioid receptor [K04213]
- 119198929: kappa-type opioid receptor [K04214]
- oprk1 (119203818): kappa-type opioid receptor [K04214]
- oprm1 (119214308): mu-type opioid receptor [K04215]
- oprl1 (119222521): nociceptin receptor [K04216]
- sstr1b (119223459): somatostatin receptor 1 [K04217]
- 119212787: somatostatin receptor type 2 isoform X1 [K04218]
- 119220126: somatostatin receptor type 2-like [K04218]
- sstr3a (119221073): somatostatin receptor 3 [K04219]
- tacr1a (119225178): tachykinin receptor 1 [K04222]
- tacr2 (119226604): tachykinin receptor 2 [K04223]
- tacr3a (119218481): tachykinin receptor 3 [K04224]
- tacr3l (119218574): tachykinin receptor 3 [K04224]
- avpr1aa (119196732): arginine vasopressin receptor 1A [K04226]
- 119210804: arginine vasopressin receptor 1A [K04226]
- avpr2b.1 (119194258): arginine vasopressin receptor 2 [K04228]
- 119222431: arginine vasopressin receptor 2 [K04228]
- 119223236: arginine vasopressin receptor 2 [K04228]
- oxtrb (119194265): oxytocin receptor [K04229]
- oxtra (119194280): oxytocin receptor [K04229]
- 119196438: galanin receptor 2 [K04231]
- galr2b (119220946): galanin receptor 2 [K04231]
- f2rl1.2 (119226182): coagulation factor II (thrombin) receptor-like 1 [K04234]
- f2rl1.1 (119226879): coagulation factor II (thrombin) receptor-like 1 [K04234]
- f2rl2 (119225033): coagulation factor II (thrombin) receptor-like 2 [K04235]
- 119226770: coagulation factor II (thrombin) receptor-like 2 [K04235]
- si:ch211-132p1.2 (119211454): coagulation factor II (thrombin) receptor-like 3 [K04236]
- hcrtr2 (119214084): hypocretin (orexin) receptor 2 [K04239]
- npffr1l2 (119225109): neuropeptide FF receptor 1 [K04240]
- uts2r3 (119197729): urotensin 2 receptor [K04241]
- 119212498: urotensin 2 receptor [K04241]
- uts2r1 (119213350): urotensin 2 receptor [K04241]
- uts2r4 (119217658): urotensin 2 receptor [K04241]
- fshr (119213385): follicle stimulating hormone receptor [K04247]
- lhcgr (119214337): lutropin-choriogonadotropic hormone receptor [K04248]
- tshr (119195068): thyrotropin receptor [K04249]
- 119226629: thyrotropin receptor [K04249]
- 119217735: prostaglandin E receptor 1 [K04258]
- 119219855: prostaglandin E receptor 1 [K04258]
- ptger1c (119219998): prostaglandin E receptor 1 [K04258]
- ptger2a (119217393): prostaglandin E receptor 2 [K04259]
- ptger3 (119216771): prostaglandin E receptor 3 [K04260]
- ptger4c (119209557): prostaglandin E receptor 4 [K04261]
- 119216544: prostaglandin E receptor 4 [K04261]
- ptger4a (119225679): prostaglandin E receptor 4 [K04261]
- ptger4b (119227086): prostaglandin E receptor 4 [K04261]
- ptgfr (119216645): prostaglandin F receptor [K04262]
- ptgir (119218774): prostacyclin receptor [K04263]
- tbxa2r (119217038): thromboxane A2 receptor [K04264]
- adora1b (119222793): adenosine receptor A1b isoform X1 [K04265]
- 119229753: adenosine receptor A1 [K04265]
- adora2aa (119225147): adenosine receptor A2a [K04266]
- adora2ab (119227047): adenosine receptor A2a [K04266]
- adora2b (119214946): adenosine receptor A2b [K04267]
- 119214217: P2Y purinoceptor 2 [K04269]
- 119194281: P2Y purinoceptor 1 [K04270]
- 119196282: P2Y purinoceptor 1 [K04270]
- p2ry1 (119221449): P2Y purinoceptor 1 [K04270]
- si:dkey-78k11.9 (119223786): P2Y purinoceptor 1 [K04270]
- p2ry4 (119210465): P2Y purinoceptor 4 [K04271]
- 119222702: P2Y purinoceptor 4 [K04271]
- 119221960: P2Y purinoceptor 6 [K04272]
- lpar6a (119217670): lysophosphatidic acid receptor 6a [K04273]
- lpar4 (119211606): lysophosphatidic acid receptor 4 [K04275]
- lpar5b (119214356): lysophosphatidic acid receptor 4 [K04275]
- 119223450: lysophosphatidic acid receptor 4 [K04275]
- cnr1 (119194758): cannabinoid receptor 1 [K04277]
- 119228139: cannabinoid receptor 1 [K04277]
- cnr2 (119196947): cannabinoid receptor 2 [K04278]
- ptafr (119228194): platelet-activating factor receptor [K04279]
- 119197125: putative gonadotropin-releasing hormone II receptor [K04280]
- 119198993: gonadotropin-releasing hormone II receptor-like isoform X1 [K04280]
- trhra (119198140): thyrotropin-releasing hormone receptor [K04282]
- trhrb (119219715): thyrotropin-releasing hormone receptor b [K04282]
- 134132184: thyrotropin-releasing hormone receptor-like [K04282]
- 134132186: thyrotropin-releasing hormone receptor-like [K04282]
- ghsra (119228190): growth hormone secretagogue receptor [K04284]
- mtnr1al (119210478): melatonin receptor type 1A [K04285]
- mtnr1c (119211564): melatonin receptor type 1A [K04285]
- mtnr1aa (119218500): melatonin receptor type 1A [K04285]
- mtnr1bb (119215496): melatonin receptor type 1B [K04286]
- s1pr1 (119217083): sphingosine 1-phosphate receptor 1 [K04288]
- lpar1 (119226920): lysophosphatidic acid receptor 1 [K04289]
- s1pr3a (119216137): sphingosine 1-phosphate receptor 3 [K04290]
- 119227030: sphingosine 1-phosphate receptor 3 [K04290]
- lpar2b (119218328): lysophosphatidic acid receptor 2 [K04291]
- lpar2a (119220077): lysophosphatidic acid receptor 2 [K04291]
- s1pr2 (119220169): sphingosine 1-phosphate receptor 2 [K04292]
- s1pr4 (119216649): sphingosine 1-phosphate receptor 4 [K04293]
- lpar3 (119217189): lysophosphatidic acid receptor 3 [K04294]
- s1pr5b (119217347): sphingosine 1-phosphate receptor 5 [K04295]
- s1pr5a (119219923): sphingosine 1-phosphate receptor 5 [K04295]
- ltb4r (119222984): leukotriene B4 receptor 1 [K04296]
- ltb4r2b (119206742): leukotriene B4 receptor 2 [K04297]
- rxfp1 (119211463): relaxin family peptide receptor 1 [K04306]
- rxfp2a (119215751): relaxin family peptide receptor 2 [K04307]
- si:dkey-202l22.3 (119222377): prolactin releasing hormone receptor [K04314]
- prlhr2a (119224581): prolactin releasing hormone receptor [K04314]
- 119226479: prolactin releasing hormone receptor [K04314]
- prlh2r (119227740): prolactin releasing hormone receptor [K04314]
- mchr1a (119218266): melanin-concentrating hormone receptor 1 [K04320]
- cysltr1 (119210927): cysteinyl leukotriene receptor 1 [K04322]
- cysltr3 (119222605): cysteinyl leukotriene receptor 1 [K04322]
- calcr (119219617): calcitonin receptor [K04576]
- calcrlb (119220485): calcitonin receptor-like [K04577]
- 119223226: calcitonin receptor-like [K04577]
- calcrla (119228348): calcitonin receptor-like [K04577]
- 119213038: corticotropin releasing hormone receptor 1 [K04578]
- crhr2 (119209702): corticotropin releasing hormone receptor 2 [K04579]
- 119219356: glucagon-like peptide 2 receptor [K04582]
- 119212999: glucagon receptor [K04583]
- gcgrb (119218606): glucagon receptor [K04583]
- gcgra (119220610): glucagon receptor [K04583]
- ghrhrl (119217023): growth hormone releasing hormone receptor [K04584]
- pth1r (119206131): parathyroid hormone receptor 1 [K04585]
- pth3r (119212709): parathyroid hormone receptor 1 [K04585]
- pth2ra (119229304): parathyroid hormone receptor 2 [K04586]
- 119208640: pituitary adenylate cyclase-activating polypeptide type I receptor [K04587]
- adcyap1r1b (119216664): pituitary adenylate cyclase-activating polypeptide type I receptor [K04587]
- sctr (119214332): secretin receptor [K04588]
- vipr1b (119198756): vasoactive intestinal peptide receptor 1 [K04589]
- 119208696: vasoactive intestinal peptide receptor 1 [K04589]
- 119209402: vasoactive intestinal peptide receptor 1 [K04589]
- ghrhrb (119216935): vasoactive intestinal peptide receptor 1 [K04589]
- grm1a (119195374): metabotropic glutamate receptor 1 isoform X1 [K04603]
- grm1b (119227715): metabotropic glutamate receptor 1b isoform X1 [K04603]
- grm5b (119194615): metabotropic glutamate receptor 5 [K04604]
- grm5a (119215362): metabotropic glutamate receptor 5 [K04604]
- grm2b (119229767): metabotropic glutamate receptor 2 [K04605]
- grm2a (119230137): metabotropic glutamate receptor 2 [K04605]
- grm3 (119195777): metabotropic glutamate receptor 3 [K04606]
- 119222557: metabotropic glutamate receptor 4 [K04607]
- grm4 (119229709): metabotropic glutamate receptor 4 [K04607]
- grm6a (119222840): metabotropic glutamate receptor 6 [K04608]
- grm6b (119229975): metabotropic glutamate receptor 6 [K04608]
- 119222468: metabotropic glutamate receptor 7 [K04609]
- grm7 (119229834): metabotropic glutamate receptor 7 [K04609]
- grm8b (119195620): metabotropic glutamate receptor 8 [K04610]
- grm8a (119210626): metabotropic glutamate receptor 8 [K04610]
- 119197923: gamma-aminobutyric acid type B receptor subunit 2-like [K04615]
- gabbr2 (119218876): gamma-aminobutyric acid type B receptor subunit 2 [K04615]
- gpr156 (119228568): gamma-aminobutyric acid type B receptor-like [K04617]
- chrna1 (119214469): acetylcholine receptor subunit alpha [K04803]
- 119229362: acetylcholine receptor subunit alpha [K04803]
- chrna2b (119194954): nicotinic acetylcholine receptor alpha-2 [K04804]
- 119220414: nicotinic acetylcholine receptor alpha-2 [K04804]
- chrna3 (119227123): nicotinic acetylcholine receptor alpha-3 [K04805]
- chrna4b (119223422): nicotinic acetylcholine receptor alpha-4 [K04806]
- chrna5 (119227137): nicotinic acetylcholine receptor alpha-5 [K04807]
- 119210883: nicotinic acetylcholine receptor alpha-9 [K04810]
- chrna9a (119217817): nicotinic acetylcholine receptor alpha-9 [K04810]
- 119215310: nicotinic acetylcholine receptor alpha-10 [K04811]
- chrna10a (119223238): nicotinic acetylcholine receptor alpha-10 [K04811]
- chrnb1 (119223211): nicotinic acetylcholine receptor beta-1 [K04812]
- chrnb1l (119223212): nicotinic acetylcholine receptor beta-1 [K04812]
- 119211624: neuronal acetylcholine receptor subunit beta-2-like [K04813]
- 119211252: nicotinic acetylcholine receptor beta-3 [K04814]
- chrnb3a (119217727): nicotinic acetylcholine receptor beta-3 [K04814]
- chrnb4 (119224259): nicotinic acetylcholine receptor beta-4 [K04815]
- chrnd (119198584): nicotinic acetylcholine receptor delta [K04816]
- chrne (119215113): nicotinic acetylcholine receptor epsilon [K04817]
- chrng (119209489): nicotinic acetylcholine receptor gamma [K04818]
- nmur3 (119194305): neuromedin U receptor 1 [K05052]
- 119204736: neuromedin U receptor 1 [K05052]
- 119213776: neuromedin U receptor 1 [K05052]
- nmur1a (119217093): neuromedin U receptor 1 [K05052]
- mchr2b (119211364): melanin-concentrating hormone receptor 2 [K05054]
- lepr (119217051): leptin receptor [K05062]
- 119220346: growth hormone receptor [K05080]
- ghra (119225017): growth hormone receptor [K05080]
- ghrb (119226678): growth hormone receptor [K05080]
- prlra (119226979): prolactin receptor [K05081]
- gabra6a (119210546): gamma-aminobutyric acid receptor subunit alpha [K05175]
- 119210759: gamma-aminobutyric acid receptor subunit alpha [K05175]
- gabra4 (119210777): gamma-aminobutyric acid receptor subunit alpha [K05175]
- gabra3 (119215217): gamma-aminobutyric acid receptor subunit alpha [K05175]
- gabra1 (119215365): gamma-aminobutyric acid receptor subunit alpha [K05175]
- gabra6b (119215936): gamma-aminobutyric acid receptor subunit alpha [K05175]
- gabra5 (119216459): gamma-aminobutyric acid receptor subunit alpha [K05175]
- 119222915: gamma-aminobutyric acid receptor subunit alpha [K05175]
- gabrb2a (119210545): gamma-aminobutyric acid receptor subunit beta [K05181]
- 119215935: gamma-aminobutyric acid receptor subunit beta [K05181]
- gabrb3 (119216458): gamma-aminobutyric acid receptor subunit beta [K05181]
- 119222898: gamma-aminobutyric acid receptor subunit beta [K05181]
- gabrb1 (119227232): gamma-aminobutyric acid receptor subunit beta [K05181]
- gabrd (119222202): gamma-aminobutyric acid receptor subunit delta [K05184]
- 119215366: gamma-aminobutyric acid receptor subunit gamma [K05186]
- gabrg2 (119215367): gamma-aminobutyric acid receptor subunit gamma [K05186]
- 119217015: gamma-aminobutyric acid receptor subunit gamma [K05186]
- gabrg1 (119227295): gamma-aminobutyric acid receptor subunit gamma [K05186]
- gabrp (119210307): gamma-aminobutyric acid receptor subunit pi [K05189]
- gabrzb (119214387): gamma-aminobutyric acid receptor subunit pi [K05189]
- 119195262: gamma-aminobutyric acid receptor subunit rho-1-like [K05190]
- gabrb4 (119215770): gamma-aminobutyric acid receptor subunit theta [K05192]
- glra1 (119210637): glycine receptor alpha-1 [K05193]
- glra2 (119228846): glycine receptor alpha-2 [K05194]
- 119217820: glycine receptor alpha-3 [K05195]
- glrbb (119210997): glycine receptor beta [K05196]
- 119217818: glycine receptor beta [K05196]
- gria1a (119211644): glutamate receptor 1 [K05197]
- 119215300: glutamate receptor 1 [K05197]
- gria2b (119210202): glutamate receptor 2 [K05198]
- 119218641: glutamate receptor 2 [K05198]
- gria4a (119195943): glutamate receptor 4 [K05200]
- 119215076: glutamate receptor 4 [K05200]
- grik1a (119215686): glutamate receptor, ionotropic kainate 1 [K05201]
- 119218973: glutamate receptor, ionotropic kainate 1 [K05201]
- 119194589: glutamate receptor, ionotropic kainate 2 [K05202]
- grik2 (119197390): glutamate receptor, ionotropic kainate 2 [K05202]
- grik3 (119197416): glutamate receptor, ionotropic kainate 3 [K05203]
- grik4 (119216762): glutamate receptor, ionotropic kainate 4 [K05204]
- grik5 (119196978): glutamate receptor, ionotropic kainate 5 [K05205]
- 119218930: glutamate receptor, ionotropic kainate 5 [K05205]
- 119212822: glutamate receptor delta-1 subunit [K05206]
- grid1a (119213734): glutamate receptor delta-1 subunit [K05206]
- grid2 (119224718): glutamate receptor delta-2 subunit [K05207]
- grin1b (119225168): glutamate receptor ionotropic, NMDA 1 [K05208]
- grin1a (119226244): glutamate receptor ionotropic, NMDA 1 [K05208]
- grin2aa (119219816): glutamate receptor ionotropic, NMDA 2A [K05209]
- grin2bb (119217390): glutamate receptor ionotropic, NMDA 2B [K05210]
- grin2ba (119220444): glutamate receptor ionotropic, NMDA 2B [K05210]
- 119212985: glutamate receptor ionotropic, NMDA 2C [K05211]
- grin2ca (119219909): glutamate receptor ionotropic, NMDA 2C [K05211]
- grin2db (119198239): glutamate receptor ionotropic, NMDA 2D [K05212]
- grin2da (119218917): glutamate receptor ionotropic, NMDA 2D [K05212]
- grin3a (119227056): glutamate receptor ionotropic, NMDA 3A [K05213]
- grin3bb (119216955): glutamate receptor ionotropic, NMDA 3B [K05214]
- 119227235: glutamate receptor ionotropic, NMDA 3B [K05214]
- p2rx2 (119225542): P2X purinoceptor 2 [K05216]
- p2rx3a (119211149): P2X purinoceptor 3 [K05217]
- 119217586: P2X purinoceptor 3 [K05217]
- 119225134: P2X purinoceptor 4 [K05218]
- 119214441: P2X purinoceptor 5 [K05219]
- p2rx5 (119215041): P2X purinoceptor 5 [K05219]
- trpv1 (119215532): transient receptor potential cation channel subfamily V member 1 [K05222]
- nmbb (119194480): neuromedin B [K05223]
- grp (119226989): gastrin-releasing peptide [K05224]
- apln (119210631): apelin [K05225]
- cckb (119219482): cholecystokinin [K05226]
- edn3b (119223685): endothelin-3 [K05227]
- 119229531: endothelin-3 [K05227]
- pmch (119211358): pro-melanin-concentrating hormone [K05229]
- pmchl (119226735): pro-melanin-concentrating hormone [K05229]
- 119197064: neuropeptide Y [K05232]
- npy (119219363): neuropeptide Y [K05232]
- 119212750: peptide YY [K05233]
- pyya (119220091): peptide YY [K05233]
- nts (119196216): neurotensin [K05235]
- sst1.2 (119211177): somatostatin [K05237]
- sst1.1 (119214141): somatostatin [K05237]
- sst5 (119222412): somatostatin [K05237]
- sst7 (119222520): cortistatin [K05238]
- tac3a (119223438): tachykinin 3 [K05240]
- si:ch211-131k2.2 (119213380): tachykinin 4 [K05241]
- avp (119225663): arginine vasopressin [K05242]
- 119225148: oxytocin-neurophysin 1 [K05243]
- gal (119196139): galanin [K05244]
- hcrt (119220609): hypocretin (orexin) neuropeptide [K05246]
- npffl (119229996): neuropeptide FF-amide peptide [K05247]
- 119223353: urotensin 2 [K05248]
- nmu (119216788): neuromedin U [K05249]
- gnrh3 (119214232): gonadotropin-releasing hormone [K05252]
- gnrh2 (119229981): gonadotropin-releasing hormone [K05252]
- trh (119222036): thyrotropin-releasing hormone [K05253]
- ghrl (119230104): ghrelin [K05254]
- crhb (119198595): corticotropin-releasing hormone [K05256]
- 119209135: corticotropin-releasing hormone [K05256]
- ucn3l (119211359): urocortin 2/3 [K05257]
- 119217652: glucagon [K05259]
- gcgb (119228613): glucagon [K05259]
- ghrh (119230176): growth hormone-releasing hormone [K05260]
- adcyap1a (119198887): pituitary adenylate cyclase-activating polypeptide [K05262]
- adcyap1b (119209579): pituitary adenylate cyclase-activating polypeptide [K05262]
- vip (119213731): vasoactive intestinal peptide [K05264]
- mlnr (119214567): motilin receptor [K05266]
- 119220585: motilin receptor [K05266]
- npb (119218212): preproneuropeptide B [K05267]
- 119220402: preproneuropeptide B [K05267]
- prlh2 (119198736): prolactin-releasing peptide [K05269]
- gh1 (119220374): growth hormone [K05438]
- smtla (119222108): growth hormone [K05438]
- prl2 (119210242): prolactin [K05439]
- prl (119221070): prolactin [K05439]
- 119212913: thyroid hormone receptor alpha-B isoform X1 [K05547]
- 119221089: thyroid hormone receptor alpha isoform X1 [K05547]
- tspo (119229579): translocator protein [K05770]
- nr3c1 (119210690): glucocorticoid receptor [K05771]
- 119215708: glucocorticoid receptor-like isoform X1 [K05771]
- 119214215: dopamine receptor D5 [K05840]
- drd5a (119230192): dopamine receptor D5 [K05840]
- 119211641: islet amyloid polypeptide [K08039]
- thrb (119219599): LOW QUALITY PROTEIN: thyroid hormone receptor beta-like [K08362]
- kiss1ra (119209695): KISS1 receptor [K08374]
- zmp:0000001069 (119217625): neuropeptide FF receptor 2 [K08375]
- npffr2a (119224884): neuropeptide FF receptor 2 [K08375]
- 119227002: neuropeptide FF receptor 2 [K08375]
- npbwr2b (119223405): neuropeptides B/W receptor 2 [K08377]
- p2ry8 (119228385): P2Y purinoceptor 8 [K08386]
- 119228811: P2Y purinoceptor 13-like [K08388]
- 119198640: relaxin-3 receptor 1-like [K08397]
- 119219413: relaxin-3 receptor 1-like [K08397]
- lhb (119214018): lutropin subunit beta [K08521]
- cga (119228123): glycoprotein hormones alpha chain [K08522]
- agt (119214472): angiotensinogen [K09821]
- 119196708: calcitonin [K12332]
- calca (119229763): calcitonin [K12332]
- admb (119196167): adrenomedullin [K12333]
- adma (119197980): adrenomedullin [K12333]
- pdyn (119199512): proenkephalin B (prodynorphin) [K15840]
- edn1 (119219752): endothelin-1 [K16366]
- si:ch211-202p1.5 (119195284): endothelin-2 [K16367]
- 119197366: endothelin-2 [K16367]
- edn2 (119219757): endothelin-2 [K16367]
- pgrmc1 (119215461): membrane-associated progesterone receptor component [K17278]
- pgrmc2 (119227821): membrane-associated progesterone receptor component [K17278]
- rln3b (119218358): relaxin 3 [K22000]
- rln3a (119220499): relaxin 3 [K22000]
- rln1 (119226572): relaxin 3 [K22000]
- insl3 (119209558): insulin-like 5 [K22001]
- insl5a (119216844): insulin-like 5 [K22001]
- ucn1 (119195092): urocortin [K23142]
- pth2 (119228030): tuberoinfundibular peptide of 39 residues [K23143]
- lypd6 (119210654): Ly-6/uPAR domain-containing protein 6 [K25367]
- gpha2 (119222183): glycoprotein hormone alpha-2 [K25483]
- 119222184: glycoprotein hormone beta-5 [K25484]
- nms (119229108): neuromedin S [K25690]
- npvf (119219355): pro-FMRFamide-related neuropeptide VF [K25692]
- 119196666: spexin prohormone 1-like [K25694]
- paqr9 (119223263): membrane progestin receptor epsilon [K26170]
- ogfrl1 (119214579): opioid growth factor receptor [K27951]
- 119221989: opioid growth factor receptor [K27951]
